# Alanine, aspartate and glutamate metabolism - Candidatus Kinetoplastidibacterium blastocrithidiae (ex Strigomonas culicis)
KEGG pathway kbl00250
Organism: Candidatus Kinetoplastidibacterium blastocrithidiae (ex Strigomonas culicis) (Prokaryotes > Bacteria > Betaproteobacteria > Kinetoplastidibacterium)
Genes are placed on KEGG's reference pathway by orthology. The organism may not use every step.
Class: Metabolism > Amino acid metabolism

## Reactions
  L-Glutamine => Ammonia + L-Glutamate. L-Glutamine + H2O <=> L-Glutamate + Ammonia (R00256, EC 6.3.5.5). Catalysed by carbamoyl-phosphate synthase large subunit: carB (CKBE_00304); carbamoyl-phosphate synthase small subunit: carA (CKBE_00303).
  L-Glutamine => Carbamoyl phosphate. 2 ATP + L-Glutamine + HCO3- + H2O <=> 2 ADP + Orthophosphate + L-Glutamate + Carbamoyl phosphate (R00575, EC 6.3.5.5). Catalysed by carbamoyl-phosphate synthase large subunit: carB; carbamoyl-phosphate synthase small subunit: carA.
  L-Glutamine => D-Glucosamine 6-phosphate. L-Glutamine + D-Fructose 6-phosphate <=> L-Glutamate + D-Glucosamine 6-phosphate (R00768, EC 2.6.1.16). Catalysed by glutamine---fructose-6-phosphate transaminase (isomerizing): glmS (CKBE_00203).
  L-Glutamine => 5-Phosphoribosylamine. 5-Phosphoribosylamine + Diphosphate + L-Glutamate <=> L-Glutamine + 5-Phospho-alpha-D-ribose 1-diphosphate + H2O (R01072, EC 2.4.2.14). Catalysed by amidophosphoribosyltransferase: purF (CKBE_00436).
  L-Aspartate => N6-(1,2-Dicarboxyethyl)-AMP. GTP + IMP + L-Aspartate <=> GDP + Orthophosphate + N6-(1,2-Dicarboxyethyl)-AMP (R01135, EC 6.3.4.4). Catalysed by adenylosuccinate synthase: purA (CKBE_00501).
  N6-(1,2-Dicarboxyethyl)-AMP => Fumarate. N6-(1,2-Dicarboxyethyl)-AMP <=> Fumarate + AMP (R01083, EC 4.3.2.2). Catalysed by adenylosuccinate lyase: purB (CKBE_00478).
  L-Aspartate => N-Carbamoyl-L-aspartate. Carbamoyl phosphate + L-Aspartate <=> Orthophosphate + N-Carbamoyl-L-aspartate (R01397, EC 2.1.3.2). Catalysed by aspartate carbamoyltransferase catalytic subunit: CKBE_00333.
